Organism: Brassica oleracea
Source: MapMan bin assignment (PLAZA 5.0)

Subgroup 1 (3):
BolC1t05038H, BolC3t16686H, BolC9t54827H

Subgroup 2 (1):
BolC8t48357H

MapMan bin: Chromatin organisation > post-translational histone modification > histone lysine methylation > AOD group histone demethylase activities
Identifier: 12.3.3.7
Parent bin: Chromatin organisation > post-translational histone modification > histone lysine methylation
Child terms with annotated genes: Chromatin organisation > post-translational histone modification > histone lysine methylation > AOD group histone demethylase activities > lysine-specific demethylase (LDL/KDM1) (3); Chromatin organisation > post-translational histone modification > histone lysine methylation > AOD group histone demethylase activities > lysine-specific demethylase (LDL3) (1)
